LPS lipid A biosynthesis in Dissulfurirhabdus thermomarina

Class: Bacterial outer membrane biogenesis. Proteins placed by automatic annotation (unreviewed entries).

Member: UDP-3-O-(3-hydroxymyristoyl)glucosamine N-acyltransferase (EC 2.3.1.191). Genes: lpxD (G3N55_08005, A0A6N9TSR6)
  a UDP-3-O-[(3R)-3-hydroxyacyl]-alpha-D-glucosamine + a (3R)-hydroxyacyl-[ACP] = a UDP-2-N,3-O-bis[(3R)-3-hydroxyacyl]-alpha-D-glucosamine + holo-[ACP] + H(+) [RHEA:53836]
Member: lipid-A-disaccharide synthase (EC 2.4.1.182). Genes: lpxB (G3N55_08030, A0A6N9TNQ7)
  a lipid X + a UDP-2-N,3-O-bis[(3R)-3-hydroxyacyl]-alpha-D-glucosamine = a lipid A disaccharide + UDP + H(+) [RHEA:67828]
